Terpenoid backbone biosynthesis - Halomonas litopenaei
KEGG pathway hlb00900
Organism: Halomonas litopenaei (Prokaryotes > Bacteria > other Gammaproteobacteria > Halomonas)
The steps and any description are KEGG's general ones. This genome's genes are matched to them by orthology.
Only part of this genome's gene assignments is listed here.
Class: Metabolism > Metabolism of terpenoids and polyketides

Reactions:
- 2-C-Methyl-D-erythritol 2,4-cyclodiphosphate => 1-Hydroxy-2-methyl-2-butenyl 4-diphosphate. 2-C-Methyl-D-erythritol 2,4-cyclodiphosphate + 2 Reduced ferredoxin <=> 1-Hydroxy-2-methyl-2-butenyl 4-diphosphate + H2O + 2 Oxidized ferredoxin (R08689, EC 1.17.7.1). Catalysed by (E)-4-hydroxy-3-methylbut-2-enyl-diphosphate synthase: ispG (ACS8MR_02745).
- 2-C-Methyl-D-erythritol 2,4-cyclodiphosphate => 1-Hydroxy-2-methyl-2-butenyl 4-diphosphate. 1-Hydroxy-2-methyl-2-butenyl 4-diphosphate + H2O + Oxidized flavodoxin <=> 2-C-Methyl-D-erythritol 2,4-cyclodiphosphate + Reduced flavodoxin (R10859, EC 1.17.7.3). Catalysed by (E)-4-hydroxy-3-methylbut-2-enyl-diphosphate synthase: ispG.
- trans,trans-Farnesyl diphosphate => all-trans-Octaprenyl diphosphate. trans,trans-Farnesyl diphosphate + 5 Isopentenyl diphosphate <=> all-trans-Octaprenyl diphosphate + 5 Diphosphate (R09248, EC 2.5.1.90). Catalysed by octaprenyl-diphosphate synthase: ispB (ACS8MR_18255).
